Ubiquinone biosynthesis in Parvularcula bermudensis HTCC2503

Class: Cofactor biosynthesis. Proteins placed by automatic annotation (unreviewed entries).

Member: 4-hydroxybenzoate polyprenyltransferase (EC 2.5.1.39). Genes: ubiA (PB2503_01907, E0TBW7)
  all-trans-octaprenyl diphosphate + 4-hydroxybenzoate = 4-hydroxy-3-(all-trans-octaprenyl)benzoate + diphosphate [RHEA:27782]
Member: 2-methoxy-6-polyprenyl-1,4-benzoquinol methylase (EC 2.1.1.201); demethylmenaquinone methyltransferase (EC 2.1.1.163). Genes: ubiE (PB2503_04617, E0TF80)
  a 2-methoxy-6-(all-trans-polyprenyl)benzene-1,4-diol + S-adenosyl-L-methionine = a 5-methoxy-2-methyl-3-(all-trans-polyprenyl)benzene-1,4-diol + S-adenosyl-L-homocysteine + H(+) [RHEA:28286]
  a 2-demethylmenaquinol + S-adenosyl-L-methionine = a menaquinol + S-adenosyl-L-homocysteine + H(+) [RHEA:42640]
Member: 3-demethylubiquinol 3-O-methyltransferase (EC 2.1.1.64); 2-polyprenyl-6-hydroxyphenol methylase (EC 2.1.1.222). Genes: ubiG (PB2503_12769, E0TG20)
  a 3-demethylubiquinol + S-adenosyl-L-methionine = a ubiquinol + S-adenosyl-L-homocysteine + H(+) [RHEA:44380]
  a 3-(all-trans-polyprenyl)benzene-1,2-diol + S-adenosyl-L-methionine = a 2-methoxy-6-(all-trans-polyprenyl)phenol + S-adenosyl-L-homocysteine + H(+) [RHEA:31411]
Member: 3-demethoxyubiquinol 3-hydroxylase (EC 1.14.99.60). Genes: coq7 (PB2503_09314, E0TD93)
  a 5-methoxy-2-methyl-3-(all-trans-polyprenyl)benzene-1,4-diol + AH2 + O2 = a 3-demethylubiquinol + A + H2O [RHEA:50908]
Other members. Genes: PB2503_04142 (E0TEM0), PB2503_04622 (E0TF81)
